One subsystem of Haecon_GEMv03 (haecon-GEM), a genome-scale metabolic model of Haemonchus contortus: 29 reactions and 20 genes.

reaction | equation | compartment | EC | gene rule | PMID
S-Adenosyl-L-homocysteine hydrolase | H2O + SAH => adenosine + homocysteine | cytosol | 3.3.1.1 | V3C99_003883 | 8093102
5-methyltetrahydrofolate:L-homocysteine S-methyltransferase | 5-methyl-THF + homocysteine => H+ + methionine + THF | cytosol | 2.1.1.13 | V3C99_010919 | 7961628, 9013615
ATP:L-methionine S-adenosyltransferase | ATP + H2O + methionine => Pi + PPi + SAM | cytosol | 2.5.1.6 | V3C99_009119 | 7213623
MAR03919 | H2O + N-acetylmethionine <=> acetate + methionine | cytosol | 3.5.1.14 | V3C99_001866 or V3C99_010078 | 9518469
Methionine Transaminase | methionine + pyruvate <=> alanine + 4-Methyl-Thio-Oxo-Butyrate | cytosol | 3.1.1.3 | - | 1770796, 3689352, 7848263, 619045
Methionine Decarboxylase | H+ + 4-Methyl-Thio-Oxo-Butyrate => CO2 + 3-Methyl-Thio-Propionate | cytosol | 3.1.1.3 | - | 100496, 619045
MAR03920 | H2O + homocysteine-thiolactone <=> H+ + homocysteine | cytosol | 3.1.1.2 | V3C99_006365 or V3C99_006366 | 12234471, 11226414
Formation of Homocystine | 2 GSH + L-Homocystine <=> GSSG + 2 homocysteine | cytosol | - | - | 6808450, 24302617
MAR08682 | cystine + 2 GSH <=> 2 cysteine + GSSG | cytosol | - | - | -
L-Cysteine:2-oxoglutarate aminotransferase | AKG + cysteine <=> glutamate + mercaptopyruvate | cytosol | 2.6.1.1, 2.6.1.3 | V3C99_004410 or V3C99_016521 | 7426616, 7719646
MAR05391 | 4-methylthio-2-oxobutanoic acid + glutamate => AKG + methionine | cytosol | 2.6.1.5 | V3C99_009466 | -
L-cysteate:2-oxoglutarate aminotransferase | 3-sulfopyruvate + glutamate <=> AKG + L-cysteate | cytosol | 2.6.1.1, 2.6.1.3 | V3C99_004410 or V3C99_016521 | -
3-Mercaptolactate:NAD+ oxidoreductase | 3-mercaptolactate + NAD+ <=> H+ + mercaptopyruvate + NADH | cytosol | 1.1.1.27 | V3C99_013569 or V3C99_013570 | -
MAR03995 | cystine + H+ + NADPH <=> 2 cysteine + NADP+ | cytosol | 1.8.1.9 | V3C99_009732 | 18042542
L-cysteine:NAD+ oxidoreductase | cystine + H+ + NADH <=> 2 cysteine + NAD+ | cytosol | 1.8.1.6 | - | -
MAR08685 | 3-mercaptolactate + cysteine + NAD+ => 3-mercaptolactate-cysteine-disulfide + H+ + NADH | cytosol | - | - | -
Formation of Sulfocysteine | cysteine + H+ + sulfite <=> S-Sulfo-L-Cysteine | cytosol | - | - | 2621485
S-Adenosyl-L-methionine:DNA (cytosine-5-)-methyltransferase | DNA + SAM => DNA-5-methylcytosine + H+ + SAH | cytosol | 2.1.1.37 | V3C99_008027 | -
Sulfite:oxygen oxidoreductase | H2O + O2 + sulfite => H2O2 + sulfate | mitochondria | 1.8.3.1 | V3C99_007944 | 12763039, 16475804, 17459792
S-methyl-5-thio-D-ribulose-1-phosphate hydro-lyase | S-methyl-5-thio-D-ribulose-1-phosphate => 2,3-diketo-5-methylthiopentyl-1-phosphate + H2O | cytosol | 4.2.1.109 | V3C99_017648 | -
Acireductone Synthase | 2,3-diketo-5-methylthiopentyl-1-phosphate + H2O => 1,2-dihydroxy-5-(methylthio)pent-1-en-3-one + Pi | cytosol | 3.1.3.77 | V3C99_008368 | 21749716
1,2-dihydroxy-5-(methylthio)pent-1-en-3-one:oxygen oxidoreductase (formate- and CO-forming) | 1,2-dihydroxy-5-(methylthio)pent-1-en-3-one + O2 => 3-(methylthio)propionic acid + CO + formate + 2 H+ | cytosol | 1.13.11.53 | V3C99_013463 | -
Acireductone Dixoygenase 1 | 1,2-dihydroxy-5-(methylthio)pent-1-en-3-one + O2 => 4-methylthio-2-oxobutanoic acid + formate + 2 H+ | cytosol | 1.13.11.54 | V3C99_013463 | 21749716
(R)-2-hydroxyacid:NAD+ oxidoreductase | (S)-3-sulfolactate + NAD+ <=> 3-sulfopyruvate + H+ + NADH | cytosol | 1.1.1.37 | V3C99_016268 | -
(R)-2-hydroxyacid:NAD+ oxidoreductase | (S)-3-sulfolactate + NAD+ <=> 3-sulfopyruvate + H+ + NADH | mitochondria | 1.1.1.37 | V3C99_000087 | -
L-cysteate:2-oxoglutarate aminotransferase | 3-sulfopyruvate + glutamate <=> AKG + L-cysteate | mitochondria | 2.6.1.1, 2.6.1.3 | V3C99_004410 | -
L-Cysteine:2-oxoglutarate aminotransferase | AKG + cysteine <=> glutamate + mercaptopyruvate | mitochondria | 2.6.1.1 | V3C99_004410 | -
S-adenosyl-L-methionine:DNA (cytosine-5-)-methyltransferase | DNA + SAM => DNA-5-methylcytosine + H+ + SAH | nucleus | 2.1.1.37 | V3C99_008027 | -
Hypotaurine Oxidase, Extracellular | O2 + 2 hypotaurine => 2 taurine | extracellular | - | - | -

Subsystem: Cysteine and methionine metabolism